Organism: Physcomitrium patens
Source: MapMan bin assignment (MapMan store resource 542)

Genes assigned to this bin (2):
- pp3c14_11030v3.1
- pp3c1_28320v3.1

MapMan bin: Carbohydrate metabolism > starch metabolism > biosynthesis > starch synthase activities > scaffold protein of amylose biosynthesis
Identifier: 3.2.2.4.7
Parent bin: Carbohydrate metabolism > starch metabolism > biosynthesis > starch synthase activities
